siroheme biosynthesis

Organism: Escherichia coli Nissle 1917
Source: ECOL316435-WGSCyc 22.0 (computationally predicted pathway/genome database)

Identifier: PWY-5194
Pathway class: Porphyrin Compounds Biosynthesis
Linked pathways: uroporphyrinogen-III -> tetrapyrrole biosynthesis I (from glutamate) -> tetrapyrrole biosynthesis II (from glycine)
Evidence: computational

Reactions in order:
1. S-adenosyl-L-methionine + uroporphyrinogen-III => H+ + S-adenosyl-L-homocysteine + precorrin-1 (EC 2.1.1.107; UROPORIIIMETHYLTRANSA-RXN)
   enzyme: Siroheme synthase / Precorrin-2 oxidase, encoded by GNBM-3276
2. S-adenosyl-L-methionine + precorrin-1 => S-adenosyl-L-homocysteine + precorrin-2 (EC 2.1.1.107; RXN-8675)
   enzyme: Siroheme synthase / Precorrin-2 oxidase, encoded by GNBM-3276
3. precorrin-2 + NAD+ => 2 H+ + sirohydrochlorin + NADH (EC 1.3.1.76; DIMETHUROPORDEHYDROG-RXN)
   enzyme: Siroheme synthase / Precorrin-2 oxidase, encoded by GNBM-3276
4. sirohydrochlorin + Fe2+ => 2 H+ + siroheme (EC 4.99.1.4; SIROHEME-FERROCHELAT-RXN)
   enzyme: Siroheme synthase / Precorrin-2 oxidase, encoded by GNBM-3276

Genes (1): GNBM-3276
